LPS O-antigen biosynthesis in Xenorhabdus beddingii

Class: Bacterial outer membrane biogenesis. Proteins placed by automatic annotation (unreviewed entries).

Member: dTDP-4-dehydrorhamnose reductase (EC 1.1.1.133). Genes: Xbed_02561 (A0A1Y2SM13)
  dTDP-beta-L-rhamnose + NADP(+) = dTDP-4-dehydro-beta-L-rhamnose + NADPH + H(+) [RHEA:21796]
Member: UDP-N-acetylglucosamine--undecaprenyl-phosphate N-acetylglucosaminephosphotransferase (EC 2.7.8.33). Genes: wecA (Xbed_00922, A0A1Y2SPT3)
  di-trans,octa-cis-undecaprenyl phosphate + UDP-N-acetyl-alpha-D-glucosamine = N-acetyl-alpha-D-glucosaminyl-di-trans,octa-cis-undecaprenyl diphosphate + UMP [RHEA:28090]
